Organism: Utricularia gibba
Source: MapMan bin assignment (PLAZA 5.0)

Genes assigned to this bin (1):
- unitig_748.g7269

MapMan bin: Multi-process regulation > RAM (Regulation of Ace2 and Morphogenesis) signalling > scaffold component (FRY)
Identifier: 27.12.5
Parent bin: Multi-process regulation > RAM (Regulation of Ace2 and Morphogenesis) signalling
